Cobalamine/B12 biosynthesis in Aneurinibacillus soli CB4

Genome GCF_002355375.1 (Bacilli); 20 of 24 orthologous groups present.

- CysG, Uroporphyrinogen-III C-methyltransferase (COG0007; EC 2.1.1.107): CB4_RS01755 (WP_096463307.1, 486 aa), CB4_RS19370 (WP_096467339.1, 278 aa)
  uroporphyrinogen III + 2 S-adenosyl-L-methionine = precorrin-2 + 2 S-adenosyl-L-homocysteine + H(+)
- CobF, Precorrin-2 methylase (COG2243; EC 2.1.1.130): CB4_RS01775 (WP_096463311.1, 238 aa)
  precorrin-2 + S-adenosyl-L-methionine = precorrin-3A + S-adenosyl-L-homocysteine + H(+)
- CobJ, Precorrin-3B methylase (COG1010; EC 2.1.1.131): CB4_RS01805 (WP_096463316.1, 548 aa)
  precorrin-3B + S-adenosyl-L-methionine = precorrin-4 + S-adenosyl-L-homocysteine + 3 H(+)
- CobM, Precorrin-4 methylase (COG2875; EC 2.1.1.133;EC 2.1.1.271): CB4_RS01770 (WP_096463310.1, 259 aa)
  precorrin-4 + S-adenosyl-L-methionine = precorrin-5 + S-adenosyl-L-homocysteine; Co-precorrin-4 + S-adenosyl-L-methionine = Co-precorrin-5A + S-adenosyl-L-homocysteine + H(+)
- CobK, Precorrin-6x reductase (COG2099; EC 1.3.1.54): CB4_RS01795 (WP_096463315.1, 259 aa)
  precorrin-6B + NADP(+) = precorrin-6A + NADPH + 2 H(+)
- CobL, Precorrin-6B methylase 1 (COG2241; EC 2.1.1.132): CB4_RS01780 (WP_096463312.1, 402 aa)
  precorrin-6B + 2 S-adenosyl-L-methionine = precorrin-8X + 2 S-adenosyl-L-homocysteine + CO2 + 3 H(+)
- CobL, Precorrin-6B methylase 2 (COG2242; EC 2.1.1.132): CB4_RS01780 (WP_096463312.1, 402 aa)
  precorrin-6B + 2 S-adenosyl-L-methionine = precorrin-8X + 2 S-adenosyl-L-homocysteine + CO2 + 3 H(+)
- CobH, Precorrin-8X methylmutase CbiC/CobH (COG2082; EC 5.4.99.61): CB4_RS01790 (WP_096463314.1, 216 aa)
  precorrin-8X + 3 H(+) = hydrogenobyrinate
- CobB, Cobyrinic acid a,c-diamide synthase (COG1797; EC 6.3.5.9;EC6.3.5.11): CB4_RS01760 (WP_231956116.1, 460 aa)
  hydrogenobyrinate + 2 L-glutamine + 2 ATP + 2 H2O = hydrogenobyrinate a,c-diamide + 2 L-glutamate + 2 ADP + 2 phosphate + 2 H(+); cob(II)yrinate + 2 L-glutamine + 2 ATP + 2 H2O = cob(II)yrinate a,c diamide + 2 L-glutamate + 2 ADP + 2 phosphate + 2 H(+)
- BtuR, ATP:corrinoid adenosyltransferase (COG2109; EC 2.5.1.17): CB4_RS04270 (WP_096463734.1, 182 aa)
  (1) 2 cob(II)alamin + reduced [electron-transfer flavoprotein] + 2 ATP = 2 adenosylcob(III)alamin + 2 triphosphate + oxidized [electron-transfer flavoprotein] + 3 H(+). (2) 2 cob(II)yrinate a,c diamide + reduced [electron-transfer flavoprotein] + 2 ATP = 2 adenosylcob(III)yrinate a,c-diamide + 2 triphosphate + oxidized [electron-transfer flavoprotein] + 3 H(+)
- PduO, Cob(II)alamin adenosyltransferase (COG2096; EC 2.5.1.17): CB4_RS19105 (WP_096467287.1, 185 aa)
  (1) 2 cob(II)alamin + reduced [electron-transfer flavoprotein] + 2 ATP = 2 adenosylcob(III)alamin + 2 triphosphate + oxidized [electron-transfer flavoprotein] + 3 H(+). (2) 2 cob(II)yrinate a,c diamide + reduced [electron-transfer flavoprotein] + 2 ATP = 2 adenosylcob(III)yrinate a,c-diamide + 2 triphosphate + oxidized [electron-transfer flavoprotein] + 3 H(+)
- CobQ, Cobyric acid synthase (COG1492; EC 6.3.5.10): CB4_RS04255 (WP_096463731.1, 504 aa)
  adenosylcob(III)yrinate a,c-diamide + 4 L-glutamine + 4 ATP + 4 H2O = adenosylcob(III)yrate + 4 L-glutamate + 4 ADP + 4 phosphate + 4 H(+)
- CbiB, Cobalamin biosynthesis protein CobD/CbiB (COG1270; EC 6.3.1.10): CB4_RS04305 (WP_096463741.1, 320 aa)
  (1) (R)-1-aminopropan-2-yl phosphate + adenosylcob(III)yrate + ATP = adenosylcob(III)inamide phosphate + ADP + phosphate + H(+). (2) (R)-1-aminopropan-2-ol + adenosylcob(III)yrate + ATP = adenosylcob(III)inamide + ADP + phosphate + H(+)
- CobU, Adenosyl cobinamide kinase/adenosyl cobinamide phosphate guanylyltransferase (COG2087; EC 2.7.7.62;EC 2.7.1.156): CB4_RS04280 (WP_096463736.1, 182 aa)
  adenosylcob(III)inamide phosphate + GTP + H(+) = adenosylcob(III)inamide-GDP + diphosphate; (1) adenosylcob(III)inamide + GTP = adenosylcob(III)inamide phosphate + GDP + H(+). (2) adenosylcob(III)inamide + ATP = adenosylcob(III)inamide phosphate + ADP + H(+)
- CobS, Cobalamin synthase CobS (adenosylcobinamide-GDP ribazoletransferase) (COG0368; EC 2.7.8.26): CB4_RS04285 (WP_096463737.1, 246 aa)
  (1) alpha-ribazole + adenosylcob(III)inamide-GDP = adenosylcob(III)alamin + GMP + H(+). (2) alpha-ribazole 5'-phosphate + adenosylcob(III)inamide-GDP = adenosylcob(III)alamin 5'-phosphate + GMP + H(+)
- SirB, Sirohydrochlorin ferrochelatase (COG2138; EC 4.99.1.3): CB4_RS01800 (WP_096467587.1, 306 aa), CB4_RS20175 (WP_096467470.1, 249 aa)
  (1) Co-sirohydrochlorin + 2 H(+) = sirohydrochlorin + Co(2+). (2) Co-precorrin-2 + 3 H(+) = precorrin-2 + Co(2+)
- CbiG, Cobalt-precorrin 5A hydrolase (COG2073; EC 3.7.1.12): CB4_RS01765 (WP_096463309.1, 380 aa)
  Co-precorrin-5A + H2O = Co-precorrin-5B + acetaldehyde + H(+)
- CbiD, Cobalt-precorrin-5B methyltransferase (COG1903; EC 2.1.1.195): CB4_RS01785 (WP_096463313.1, 367 aa)
  Co-precorrin-5B + S-adenosyl-L-methionine = Co-precorrin-6A + S-adenosyl-L-homocysteine
- CobT, NaMN:DMB phosphoribosyltransferase (COG2038; EC 2.4.2.21): CB4_RS04245 (WP_096463730.1, 355 aa)
  5,6-dimethylbenzimidazole + nicotinate beta-D-ribonucleotide = alpha-ribazole 5'-phosphate + nicotinate + H(+)
- CbiZ, Adenosylcobinamide hydrolase (COG1865; EC 3.5.1.90): CB4_RS04300 (WP_096463740.1, 235 aa)
  adenosylcob(III)inamide + H2O = (R)-1-aminopropan-2-ol + adenosylcob(III)yrate
Not found in this genome: CobN (COG1429), CobT2 (COG4547), CobY (COG2266), CbiK (COG4822)
